L-alanine degradation via dehydrogenase pathway in Actinomadura rubrisoli

Class: Amino-acid degradation. Proteins placed by automatic annotation (unreviewed entries).

Sub-pathway: NH(3) and pyruvate from L-alanine
Step 1 of 1: alanine dehydrogenase (EC 1.4.1.1). Genes: ald (E1298_21170, A0A4V2YW07)
  L-alanine + NAD(+) + H2O = pyruvate + NH4(+) + NADH + H(+) [RHEA:18405]
